Organism: Pseudomonas saudiphocaensis. Proteins placed by automatic annotation (unreviewed entries).

Member: ureidoglycolate lyase (EC 4.3.2.3). Genes: allA (BN1079_01586, A0A078LVD7)
  (S)-ureidoglycolate = urea + glyoxylate [RHEA:11304]

Pathway: (S)-allantoin degradation (nitrogen metabolism) in Pseudomonas saudiphocaensis.
